Organism: Parageobacillus caldoxylosilyticus NBRC 107762. Proteins placed by automatic annotation (unreviewed entries).

Sub-pathway: D-xylulose 5-phosphate from L-arabinose (bacterial route)
Step 1 of 3: L-arabinose isomerase (EC 5.3.1.4). Genes: araA (GCA01S_030_00520, A0A023DG50)
  beta-L-arabinopyranose = L-ribulose [RHEA:14821]
Step 2 of 3: ribulokinase (EC 2.7.1.16). Genes: araB (GCA01S_030_00530, A0A023DFE6)
  D-ribulose + ATP = D-ribulose 5-phosphate + ADP + H(+) [RHEA:17601]
  L-ribulose + ATP = L-ribulose 5-phosphate + ADP + H(+) [RHEA:22072]

Pathway: L-arabinose degradation via L-ribulose (carbohydrate degradation) in Parageobacillus caldoxylosilyticus NBRC 107762.
